Pathway: Nicotinate and nicotinamide metabolism - Pantoea phytobeneficialis
KEGG pathway ppho00760
Organism: Pantoea phytobeneficialis (Prokaryotes > Bacteria > Enterobacteria > Pantoea)
Genes are placed on KEGG's reference pathway by orthology. The organism may not use every step.
Class: Metabolism > Metabolism of cofactors and vitamins

[Nicotinate degradation, nicotinate => fumarate (module M00622, complete in this genome)]
1) Nicotinate => 6-Hydroxynicotinate. Nicotinate + H2O + 2 Ferricytochrome <=> 6-Hydroxynicotinate + 2 Ferrocytochrome + 2 H+ (R09473, EC 1.17.2.1). Catalysed by nicotinate dehydrogenase subunit A: CTZ24_20580; nicotinate dehydrogenase subunit B: CTZ24_20585.
2) 6-Hydroxynicotinate => 2,5-Dihydroxypyridine. 6-Hydroxynicotinate + NADH + Oxygen + H+ <=> 2,5-Dihydroxypyridine + NAD+ + CO2 + H2O (R08764, EC 1.14.13.114). Catalysed by 6-hydroxynicotinate 3-monooxygenase: CTZ24_20565.
3) 2,5-Dihydroxypyridine => N-Formylmaleamic acid. 2,5-Dihydroxypyridine + Oxygen <=> N-Formylmaleamic acid (R09125, EC 1.13.11.9). Catalysed by 2,5-dihydroxypyridine 5,6-dioxygenase: CTZ24_20570.
4) N-Formylmaleamic acid => Maleamate. N-Formylmaleamic acid + H2O <=> Maleamate + Formate (R09126, EC 3.5.1.106). Catalysed by N-formylmaleamate deformylase: CTZ24_20560.
5) Maleamate => Maleic acid. Maleic acid + Ammonia <=> Maleamate + H2O (R03540, EC 3.5.1.107). Catalysed by maleamate amidohydrolase: CTZ24_20550.
6) Maleic acid <=> Fumarate (R01087, EC 5.2.1.1). Catalysed by maleate isomerase: CTZ24_20555.

[NAD biosynthesis, aspartate => quinolinate => NAD (module M00115, complete in this genome)]
1) L-Aspartate => Iminoaspartate. L-Aspartate + Oxygen <=> Iminoaspartate + Hydrogen peroxide (R00481, EC 1.4.3.16). Catalysed by L-aspartate oxidase: CTZ24_13690.
2) Iminoaspartate => Quinolinate. Quinolinate + 2 H2O + Orthophosphate <=> Iminoaspartate + Glycerone phosphate (R04292, EC 2.5.1.72). Catalysed by quinolinate synthase: CTZ24_05880.
3) Quinolinate => Nicotinate D-ribonucleotide. Nicotinate D-ribonucleotide + Diphosphate + CO2 <=> Quinolinate + 5-Phospho-alpha-D-ribose 1-diphosphate (R03348, EC 2.4.2.19). Catalysed by nicotinate-nucleotide pyrophosphorylase (carboxylating): CTZ24_03570.
4) Nicotinate D-ribonucleotide <=> Deamino-NAD+. ATP + Nicotinate D-ribonucleotide <=> Diphosphate + Deamino-NAD+ (R03005, EC 2.7.7.1, 2.7.7.18). Catalysed by nicotinate-nucleotide adenylyltransferase: CTZ24_05515; HTH-type transcriptional regulator, transcriptional repressor of NAD biosynthesis genes: CTZ24_03095.
5) Deamino-NAD+ => NAD+. ATP + Deamino-NAD+ + Ammonia <=> AMP + Diphosphate + NAD+ (R00189, EC 6.3.1.5). Catalysed by NAD+ synthase: nadE (CTZ24_08670).

[Further reactions]
* Succinate semialdehyde => Succinate. Succinate semialdehyde + NAD+ + H2O <=> Succinate + NADH + H+ (R00713, EC 1.2.1.16, 1.2.1.24). Catalysed by succinate-semialdehyde dehydrogenase / glutarate-semialdehyde dehydrogenase: CTZ24_07130, CTZ24_15910, gabD (CTZ24_16230), gabD (CTZ24_22860); succinate-semialdehyde dehydrogenase: CTZ24_20600.
* Succinate semialdehyde => Succinate. Succinate semialdehyde + NADP+ + H2O <=> Succinate + NADPH + H+ (R00714, EC 1.2.1.16, 1.2.1.79). Catalysed by succinate-semialdehyde dehydrogenase / glutarate-semialdehyde dehydrogenase: CTZ24_07130, CTZ24_15910, gabD; succinate-semialdehyde dehydrogenase: CTZ24_20600.
* Nicotinate D-ribonucleotide <=> Nicotinate. Nicotinate D-ribonucleotide + Diphosphate + ADP + Orthophosphate <=> Nicotinate + 5-Phospho-alpha-D-ribose 1-diphosphate + ATP + H2O + H+ (R01724, EC 6.3.4.21). Catalysed by nicotinate phosphoribosyltransferase: pncB (CTZ24_06940).
* Nicotinate D-ribonucleotide => Nicotinate D-ribonucleoside. Nicotinate D-ribonucleotide + H2O <=> Nicotinate D-ribonucleoside + Orthophosphate (R03346, EC 3.1.3.5). Catalysed by 5'-nucleotidase: CTZ24_05630; 5'/3'-nucleotidase: CTZ24_13105; 5'-nucleotidase / UDP-sugar diphosphatase: ushA (CTZ24_05120).
* Nicotinate D-ribonucleoside <=> Nicotinate. Nicotinate D-ribonucleoside + Orthophosphate <=> Nicotinate + alpha-D-Ribose 1-phosphate + H+ (R02295, EC 2.4.2.1). Catalysed by purine-nucleoside phosphorylase: deoD (CTZ24_11925).
* Deamino-NAD+ => Nicotinate D-ribonucleotide. Deamino-NAD+ + H2O <=> AMP + Nicotinate D-ribonucleotide (R03004, EC 3.6.1.22, 3.6.1.9). Catalysed by NAD+ diphosphatase: CTZ24_01190; nucleoside triphosphate diphosphatase: CTZ24_13010.
* NAD+ => Nicotinamide. NAD+ + H2O <=> Nicotinamide + ADP-ribose (R00102, EC 3.2.2.5). Catalysed by NAD(P)(+) glycohydrolase toxin Tse6: CTZ24_16115.
* Nicotinamide => Nicotinate. Nicotinamide + H2O <=> Nicotinate + Ammonia (R01268, EC 3.5.1.19). Catalysed by nicotinamidase/pyrazinamidase: CTZ24_11150.
* NAD+ => Nicotinamide D-ribonucleotide. NAD+ + H2O <=> AMP + Nicotinamide D-ribonucleotide (R00103, EC 3.6.1.22, 3.6.1.9). Catalysed by NAD+ diphosphatase: CTZ24_01190; nucleoside triphosphate diphosphatase: CTZ24_13010.
* Nicotinamide D-ribonucleotide <=> NAD+. ATP + Nicotinamide D-ribonucleotide <=> Diphosphate + NAD+ (R00137, EC 2.7.7.1, 2.7.7.18). Catalysed by nicotinate-nucleotide adenylyltransferase: CTZ24_05515; HTH-type transcriptional regulator, transcriptional repressor of NAD biosynthesis genes: CTZ24_03095.
* NAD+ => NADP+. ATP + NAD+ <=> ADP + NADP+ (R00104, EC 2.7.1.23). Catalysed by NAD+ kinase: CTZ24_13660.
* NAD+ <=> NADP+. NADPH + NAD+ <=> NADP+ + NADH (R00112, EC 1.6.1.1). Catalysed by NAD(P) transhydrogenase: CTZ24_19585.
* NAD+ => Nicotinamide. NAD+ + Histone N6-acetyl-L-lysine + H2O <=> Nicotinamide + Histone-L-lysine + O-Acetyl-ADP-ribose + H+ (R10633, EC 2.3.1.286). Catalysed by NAD-dependent protein deacetylase/lipoamidase: CTZ24_08065.
* NAD+ => Nicotinamide. NAD+ + Protein N6-acetyl-L-lysine + H2O <=> Nicotinamide + Protein lysine + O-Acetyl-ADP-ribose + H+ (R10634, EC 2.3.1.286). Catalysed by NAD-dependent protein deacetylase/lipoamidase: CTZ24_08065.
* NAD+ <=> NADP+. NADPH + NAD+ + H+ <=> NADP+ + NADH + H+ (R13176, EC 7.1.1.1). Catalysed by proton-translocating NAD(P)+ transhydrogenase subunit alpha: pntA (CTZ24_10525); proton-translocating NAD(P)+ transhydrogenase subunit beta: CTZ24_10520.
* Nicotinamide D-ribonucleotide => Nicotinate D-ribonucleotide. Nicotinamide D-ribonucleotide + H2O <=> Nicotinate D-ribonucleotide + Ammonia (R02322, EC 3.5.1.42). Catalysed by nicotinamide-nucleotide amidase: CTZ24_13150.
* Nicotinamide D-ribonucleotide => Nicotinamide-beta-riboside. Nicotinamide D-ribonucleotide + H2O <=> Nicotinamide-beta-riboside + Orthophosphate (R02323, EC 3.1.3.5). Catalysed by 5'-nucleotidase: CTZ24_05630; 5'/3'-nucleotidase: CTZ24_13105; 5'-nucleotidase / UDP-sugar diphosphatase: ushA.
* Nicotinamide-beta-riboside <=> Nicotinamide. Nicotinamide-beta-riboside + Orthophosphate <=> Nicotinamide + alpha-D-Ribose 1-phosphate (R02294, EC 2.4.2.1). Catalysed by purine-nucleoside phosphorylase: deoD.
* Nicotinamide-beta-riboside => Nicotinamide D-ribonucleotide. ATP + Nicotinamide-beta-riboside <=> ADP + Nicotinamide D-ribonucleotide (R02324, EC 2.7.1.22). Catalysed by HTH-type transcriptional regulator, transcriptional repressor of NAD biosynthesis genes: CTZ24_03095.

[Modules complete in this genome]
* NAD biosynthesis, aspartate => quinolinate => NAD (M00115)
* Nicotinate degradation, nicotinate => fumarate (M00622)
